Lipids in Massilia putida 6NM 7T
Subsystem of EMBL GEMs Massilia putida 6NM 7T, a genome-scale metabolic model of Massilia putida 6NM 7T. It holds 6 reactions and 3 genes.
The model file names no subsystems; reactions are grouped by the subsystem or pathway that their identifiers have in BiGG, VMH, KEGG or MetaCyc, so a group may be only a fragment of its pathway.

- Acetyl-CoA + Decanoyl CoA <=> 3-Oxododecanoyl-CoA + CoA in the cytosol. Acetyl CoA C acyltransferase  decanoyl CoA (EC 2.3.1.16), encoded by WP_075794339.1.
- Acetyl-CoA + Dodecanoyl CoA n C120CoA <=> 3-Oxotetradecanoyl-CoA + CoA in the cytosol. Acetyl CoA C acyltransferase  dodecanoyl CoA, encoded by WP_075794339.1.
- O2 + 2 2-Methylbutanoyl-CoA => 2 H2O + 2 Trans-2-Methylbut-2-enoyl-CoA in the cytosol. Acyl CoA dehydrogenase  2 methylbutnoyl CoA (EC 1.3.99.2), encoded by WP_083684290.1.
- NAD+ + Decanoyl CoA <=> Trans-Dec-2-enoyl-CoA + H+ + NADH in the cytosol. Acyl CoA dehydrogenase  decanoyl CoA (EC 1.1.1, 1.3.99.3), encoded by WP_083684290.1.
- NAD+ + Dodecanoyl CoA n C120CoA <=> H+ + NADH + Trans Dodec 2 enoyl CoA in the cytosol. Acyl CoA dehydrogenase  dodecanoyl CoA, encoded by WP_083684290.1.
- NAD+ + 3-Hydroxy-2-methylpropanoate => H+ + NADH + S Methylmalonate semialdehyde in the cytosol. 3 hydroxyacyl CoA dehydrogenase, encoded by WP_075794338.1.

Genes: WP_075794339.1, WP_083684290.1, WP_075794338.1